Organism: Faecalibacterium duncaniae. Proteins placed by automatic annotation (unreviewed entries).

Sub-pathway: L-isoleucine from 2-oxobutanoate
Step 1 of 4: acetolactate synthase (EC 2.2.1.6). Genes: ilvN (FAEPRAA2165_00373, C7H278), ilvB (FAEPRAA2165_00374, C7H279)
  2 pyruvate + H(+) = (2S)-2-acetolactate + CO2 [RHEA:25249]
Step 2 of 4: ketol-acid reductoisomerase (NADP(+)) (EC 1.1.1.86); ketol-acid reductoisomerase [NAD(P)(+)] (EC 1.1.1.383). Genes: ilvC (FAEPRAA2165_00372, C7H277)
  (2R)-2,3-dihydroxy-3-methylbutanoate + NADP(+) = (2S)-2-acetolactate + NADPH + H(+) [RHEA:22068]
  (2R,3R)-2,3-dihydroxy-3-methylpentanoate + NADP(+) = (S)-2-ethyl-2-hydroxy-3-oxobutanoate + NADPH + H(+) [RHEA:13493]
Step 3 of 4: dihydroxy-acid dehydratase (EC 4.2.1.9). Genes: ilvD (FAEPRAA2165_00371, C7H276)
  (2R)-2,3-dihydroxy-3-methylbutanoate = 3-methyl-2-oxobutanoate + H2O [RHEA:24809]
  (2R,3R)-2,3-dihydroxy-3-methylpentanoate = (S)-3-methyl-2-oxopentanoate + H2O [RHEA:27694]
Step 4 of 4: branched-chain-amino-acid transaminase (EC 2.6.1.42). Genes: ilvE (FAEPRAA2165_00183, C7H1P4)
  L-valine + 2-oxoglutarate = 3-methyl-2-oxobutanoate + L-glutamate [RHEA:24813]
  L-leucine + 2-oxoglutarate = 4-methyl-2-oxopentanoate + L-glutamate [RHEA:18321]
  L-isoleucine + 2-oxoglutarate = (S)-3-methyl-2-oxopentanoate + L-glutamate [RHEA:24801]

Pathway: L-isoleucine biosynthesis (amino-acid biosynthesis) in Faecalibacterium duncaniae.
